# glysoja_035497 targets

Organism: Glycine soja
Source: PlantRegMap
Method: promoter scan with the factor's binding motif, no further support

Genes with the motif in their promoter (881):
glysoja_000084, glysoja_000093, glysoja_000178, glysoja_000366, glysoja_000423, glysoja_000440, glysoja_000464, glysoja_000645, glysoja_000737, glysoja_000753, glysoja_000796, glysoja_000983, glysoja_001023, glysoja_001083, glysoja_001092, glysoja_001262, glysoja_001328, glysoja_001411, glysoja_001443, glysoja_001531, glysoja_001575, glysoja_001639, glysoja_001654, glysoja_001767, glysoja_001769,
glysoja_001793, glysoja_001905, glysoja_001971, glysoja_002053, glysoja_002058, glysoja_002065, glysoja_002101, glysoja_002166, glysoja_002200, glysoja_002252, glysoja_002263, glysoja_002333, glysoja_002386, glysoja_002405, glysoja_002412, glysoja_002435, glysoja_002436, glysoja_002437, glysoja_002518, glysoja_002600, glysoja_002697, glysoja_002709, glysoja_002763, glysoja_002793, glysoja_002851,
glysoja_003116, glysoja_003232, glysoja_003362, glysoja_003439, glysoja_003446, glysoja_003749, glysoja_003756, glysoja_003791, glysoja_003792, glysoja_003831, glysoja_003841, glysoja_003881, glysoja_003971, glysoja_004166, glysoja_004226, glysoja_004313, glysoja_004363, glysoja_004415, glysoja_004564, glysoja_004671, glysoja_004681, glysoja_004752, glysoja_004755, glysoja_004788, glysoja_004806,
glysoja_004824, glysoja_004856, glysoja_004940, glysoja_004941, glysoja_004950, glysoja_005111, glysoja_005186, glysoja_005226, glysoja_005324, glysoja_005337, glysoja_005396, glysoja_005399, glysoja_005420, glysoja_005422, glysoja_005481, glysoja_005627, glysoja_005633, glysoja_005712, glysoja_005827, glysoja_005932, glysoja_006071, glysoja_006110, glysoja_006169, glysoja_006175, glysoja_006217,
glysoja_006222, glysoja_006223, glysoja_006224, glysoja_006226, glysoja_006227, glysoja_006244, glysoja_006417, glysoja_006481, glysoja_006496, glysoja_006530, glysoja_006531, glysoja_006597, glysoja_006604, glysoja_006756, glysoja_006784, glysoja_006834, glysoja_006859, glysoja_006869, glysoja_006874, glysoja_006905, glysoja_006906, glysoja_006920, glysoja_006937, glysoja_006944, glysoja_006945,
glysoja_006955, glysoja_006965, glysoja_007055, glysoja_007179, glysoja_007242, glysoja_007265, glysoja_007505, glysoja_007554, glysoja_007557, glysoja_007592, glysoja_007610, glysoja_007619, glysoja_007659, glysoja_007723, glysoja_007760, glysoja_007767, glysoja_007807, glysoja_007869, glysoja_007877, glysoja_007882, glysoja_007891, glysoja_007954, glysoja_008090, glysoja_008174, glysoja_008209,
glysoja_008244, glysoja_008342, glysoja_008354, glysoja_008376, glysoja_008412, glysoja_008421, glysoja_008438, glysoja_008482, glysoja_008483, glysoja_008561, glysoja_008600, glysoja_008761, glysoja_008789, glysoja_008829, glysoja_008844, glysoja_008939, glysoja_008978, glysoja_009146, glysoja_009334, glysoja_009369, glysoja_009431, glysoja_009461, glysoja_009505, glysoja_009507, glysoja_009575,
glysoja_009576, glysoja_009639, glysoja_009643, glysoja_009712, glysoja_009731, glysoja_009741, glysoja_009773, glysoja_009788, glysoja_009837, glysoja_009876, glysoja_009913, glysoja_009965, glysoja_009991, glysoja_010003, glysoja_010046, glysoja_010060, glysoja_010083, glysoja_010130, glysoja_010214, glysoja_010215, glysoja_010236, glysoja_010349, glysoja_010368, glysoja_010378, glysoja_010421,
glysoja_010452, glysoja_010459, glysoja_010469, glysoja_010501, glysoja_010515, glysoja_010532, glysoja_010613, glysoja_010632, glysoja_010633, glysoja_010675, glysoja_010764, glysoja_010942, glysoja_011068, glysoja_011073, glysoja_011199, glysoja_011297, glysoja_011370, glysoja_011402, glysoja_011460, glysoja_011555, glysoja_011563, glysoja_011570, glysoja_011622, glysoja_011889, glysoja_011969,
glysoja_012044, glysoja_012074, glysoja_012294, glysoja_012312, glysoja_012450, glysoja_012534, glysoja_012633, glysoja_012635, glysoja_012734, glysoja_012773, glysoja_012794, glysoja_012822, glysoja_012883, glysoja_012940, glysoja_012947, glysoja_013087, glysoja_013104, glysoja_013177, glysoja_013181, glysoja_013250, glysoja_013455, glysoja_013483, glysoja_013566, glysoja_013577, glysoja_013598,
glysoja_013600, glysoja_013693, glysoja_013752, glysoja_013753, glysoja_013938, glysoja_014000, glysoja_014084, glysoja_014093, glysoja_014271, glysoja_014344, glysoja_014371, glysoja_014408, glysoja_014640, glysoja_014677, glysoja_014690, glysoja_014710, glysoja_014737, glysoja_014826, glysoja_014828, glysoja_014834, glysoja_014861, glysoja_014887, glysoja_015010, glysoja_015131, glysoja_015235,
glysoja_015241, glysoja_015323, glysoja_015336, glysoja_015417, glysoja_015447, glysoja_015472, glysoja_015495, glysoja_015532, glysoja_015759, glysoja_015816, glysoja_015986, glysoja_016055, glysoja_016077, glysoja_016170, glysoja_016210, glysoja_016242, glysoja_016290, glysoja_016326, glysoja_016342, glysoja_016393, glysoja_016413, glysoja_016448, glysoja_016525, glysoja_016528, glysoja_016536,
glysoja_016556, glysoja_016606, glysoja_016607, glysoja_016702, glysoja_016725, glysoja_016763, glysoja_016956, glysoja_016979, glysoja_017077, glysoja_017215, glysoja_017537, glysoja_017676, glysoja_017726, glysoja_017827, glysoja_017854, glysoja_017872, glysoja_017938, glysoja_017940, glysoja_017970, glysoja_017994, glysoja_018032, glysoja_018034, glysoja_018066, glysoja_018193, glysoja_018206,
glysoja_018314, glysoja_018318, glysoja_018337, glysoja_018382, glysoja_018435, glysoja_018491, glysoja_018567, glysoja_018598, glysoja_018636, glysoja_018811, glysoja_018815, glysoja_018821, glysoja_018895, glysoja_018966, glysoja_019005, glysoja_019007, glysoja_019032, glysoja_019085, glysoja_019197, glysoja_019234, glysoja_019263, glysoja_019276, glysoja_019391, glysoja_019411, glysoja_019503,
glysoja_019711, glysoja_019831, glysoja_019923, glysoja_019976, glysoja_020049, glysoja_020082, glysoja_020085, glysoja_020154, glysoja_020159, glysoja_020197, glysoja_020214, glysoja_020272, glysoja_020316, glysoja_020371, glysoja_020495, glysoja_020537, glysoja_020552, glysoja_020732, glysoja_020814, glysoja_020819, glysoja_020844, glysoja_020851, glysoja_020852, glysoja_020919, glysoja_020937,
glysoja_021049, glysoja_021090, glysoja_021529, glysoja_021533, glysoja_021692, glysoja_021720, glysoja_021736, glysoja_021749, glysoja_021780, glysoja_021794, glysoja_021823, glysoja_021915, glysoja_021982, glysoja_022054, glysoja_022057, glysoja_022164, glysoja_022191, glysoja_022262, glysoja_022323, glysoja_022421, glysoja_022459, glysoja_022501, glysoja_022552, glysoja_022618, glysoja_022706,
glysoja_022744, glysoja_022853, glysoja_022855, glysoja_022965, glysoja_023002, glysoja_023048, glysoja_023060, glysoja_023102, glysoja_023125, glysoja_023130, glysoja_023195, glysoja_023214, glysoja_023357, glysoja_023384, glysoja_023471, glysoja_023474, glysoja_023566, glysoja_023634, glysoja_023662, glysoja_023668, glysoja_023705, glysoja_023722, glysoja_023800, glysoja_023813, glysoja_023851,
glysoja_024057, glysoja_024069, glysoja_024105, glysoja_024153, glysoja_024220, glysoja_024280, glysoja_024325, glysoja_024390, glysoja_024417, glysoja_024508, glysoja_024531, glysoja_024554, glysoja_024555, glysoja_024569, glysoja_024682, glysoja_024754, glysoja_024806, glysoja_024815, glysoja_024816, glysoja_024866, glysoja_024880, glysoja_024923, glysoja_024951, glysoja_024968, glysoja_025085,
glysoja_025223, glysoja_025225, glysoja_025362, glysoja_025376, glysoja_025448, glysoja_025502, glysoja_025548, glysoja_025652, glysoja_025713, glysoja_025722, glysoja_025806, glysoja_025827, glysoja_025896, glysoja_025924, glysoja_026049, glysoja_026139, glysoja_026149, glysoja_026188, glysoja_026276, glysoja_026286, glysoja_026339, glysoja_026463, glysoja_026520, glysoja_026551, glysoja_026588,
glysoja_026808, glysoja_026820, glysoja_026878, glysoja_026932, glysoja_026968, glysoja_027061, glysoja_027088, glysoja_027096, glysoja_027127, glysoja_027139, glysoja_027201, glysoja_027215, glysoja_027248, glysoja_027263, glysoja_027307, glysoja_027312, glysoja_027353, glysoja_027405, glysoja_027483, glysoja_027504, glysoja_027624, glysoja_027767, glysoja_027798, glysoja_027867, glysoja_027903,
glysoja_027907, glysoja_028107, glysoja_028134, glysoja_028164, glysoja_028277, glysoja_028299, glysoja_028379, glysoja_028435, glysoja_028657, glysoja_028658, glysoja_028820, glysoja_028893, glysoja_029086, glysoja_029133, glysoja_029139, glysoja_029145, glysoja_029193, glysoja_029320, glysoja_029326, glysoja_029347, glysoja_029485, glysoja_029603, glysoja_029774, glysoja_029797, glysoja_029818,
glysoja_029876, glysoja_029903, glysoja_029992, glysoja_030088, glysoja_030136, glysoja_030211, glysoja_030219, glysoja_030321, glysoja_030414, glysoja_030432, glysoja_030551, glysoja_030718, glysoja_030734, glysoja_030786, glysoja_030825, glysoja_030827, glysoja_030896, glysoja_030914, glysoja_030970, glysoja_030972, glysoja_031042, glysoja_031118, glysoja_031184, glysoja_031193, glysoja_031202,
glysoja_031218, glysoja_031238, glysoja_031253, glysoja_031354, glysoja_031359, glysoja_031531, glysoja_031575, glysoja_031597, glysoja_031624, glysoja_031635, glysoja_031768, glysoja_031770, glysoja_031792, glysoja_031794, glysoja_031965, glysoja_031995, glysoja_032114, glysoja_032139, glysoja_032151, glysoja_032169, glysoja_032300, glysoja_032318, glysoja_032366, glysoja_032385, glysoja_032397,
glysoja_032407, glysoja_032432, glysoja_032451, glysoja_032526, glysoja_032610, glysoja_032653, glysoja_032743, glysoja_032800, glysoja_032858, glysoja_032908, glysoja_032974, glysoja_033049, glysoja_033078, glysoja_033153, glysoja_033220, glysoja_033253, glysoja_033392, glysoja_033543, glysoja_033570, glysoja_033711, glysoja_033753, glysoja_033810, glysoja_034018, glysoja_034048, glysoja_034060,
glysoja_034186, glysoja_034295, glysoja_034358, glysoja_034374, glysoja_034459, glysoja_034534, glysoja_034585, glysoja_034606, glysoja_034630, glysoja_034739, glysoja_034852, glysoja_034895, glysoja_034933, glysoja_034973, glysoja_034979, glysoja_035025, glysoja_035026, glysoja_035034, glysoja_035171, glysoja_035200, glysoja_035213, glysoja_035285, glysoja_035294, glysoja_035323, glysoja_035326,
glysoja_035333, glysoja_035379, glysoja_035433, glysoja_035572, glysoja_035579, glysoja_035643, glysoja_035708, glysoja_035774, glysoja_035775, glysoja_035835, glysoja_035846, glysoja_035858, glysoja_036088, glysoja_036103, glysoja_036206, glysoja_036349, glysoja_036364, glysoja_036373, glysoja_036390, glysoja_036460, glysoja_036483, glysoja_036504, glysoja_036617, glysoja_036657, glysoja_036729,
glysoja_036730, glysoja_036757, glysoja_036851, glysoja_036925, glysoja_036929, glysoja_036983, glysoja_037307, glysoja_037317, glysoja_037401, glysoja_037477, glysoja_037563, glysoja_037618, glysoja_037739, glysoja_037781, glysoja_037788, glysoja_037799, glysoja_037843, glysoja_037870, glysoja_038022, glysoja_038204, glysoja_038210, glysoja_038263, glysoja_038313, glysoja_038370, glysoja_038375,
glysoja_038404, glysoja_038412, glysoja_038423, glysoja_038431, glysoja_038449, glysoja_038459, glysoja_038481, glysoja_038483, glysoja_038506, glysoja_038588, glysoja_038691, glysoja_038757, glysoja_038788, glysoja_038827, glysoja_038918, glysoja_038965, glysoja_039007, glysoja_039018, glysoja_039120, glysoja_039159, glysoja_039214, glysoja_039233, glysoja_039248, glysoja_039292, glysoja_039303,
glysoja_039323, glysoja_039437, glysoja_039463, glysoja_039544, glysoja_039662, glysoja_039708, glysoja_039868, glysoja_039929, glysoja_039944, glysoja_039952, glysoja_039980, glysoja_040001, glysoja_040011, glysoja_040065, glysoja_040149, glysoja_040194, glysoja_040242, glysoja_040380, glysoja_040381, glysoja_040449, glysoja_040634, glysoja_040667, glysoja_040717, glysoja_040784, glysoja_040910,
glysoja_040929, glysoja_040959, glysoja_040968, glysoja_040974, glysoja_040975, glysoja_040980, glysoja_041013, glysoja_041105, glysoja_041233, glysoja_041247, glysoja_041291, glysoja_041294, glysoja_041364, glysoja_041479, glysoja_041481, glysoja_041575, glysoja_041577, glysoja_041587, glysoja_041593, glysoja_041607, glysoja_041796, glysoja_041806, glysoja_041808, glysoja_042011, glysoja_042077,
glysoja_042091, glysoja_042147, glysoja_042303, glysoja_042323, glysoja_042356, glysoja_042384, glysoja_042397, glysoja_042436, glysoja_042452, glysoja_042491, glysoja_042548, glysoja_042603, glysoja_042734, glysoja_042751, glysoja_042994, glysoja_043011, glysoja_043013, glysoja_043032, glysoja_043045, glysoja_043055, glysoja_043217, glysoja_043253, glysoja_043477, glysoja_043576, glysoja_043587,
glysoja_043614, glysoja_043628, glysoja_043629, glysoja_043718, glysoja_043743, glysoja_043753, glysoja_043880, glysoja_043920, glysoja_044009, glysoja_044054, glysoja_044119, glysoja_044190, glysoja_044240, glysoja_044328, glysoja_044353, glysoja_044547, glysoja_044630, glysoja_044721, glysoja_044729, glysoja_044766, glysoja_044871, glysoja_044891, glysoja_044977, glysoja_044992, glysoja_045130,
glysoja_045145, glysoja_045149, glysoja_045160, glysoja_045289, glysoja_045349, glysoja_045381, glysoja_045649, glysoja_045709, glysoja_045784, glysoja_045862, glysoja_045885, glysoja_045956, glysoja_045986, glysoja_046026, glysoja_046044, glysoja_046045, glysoja_046186, glysoja_046212, glysoja_046233, glysoja_046281, glysoja_046328, glysoja_046375, glysoja_046385, glysoja_046407, glysoja_046569,
glysoja_046733, glysoja_046735, glysoja_046821, glysoja_046822, glysoja_046945, glysoja_046993, glysoja_047056, glysoja_047180, glysoja_047267, glysoja_047340, glysoja_047342, glysoja_047523, glysoja_047728, glysoja_047763, glysoja_047829, glysoja_047882, glysoja_047911, glysoja_047955, glysoja_047956, glysoja_048065, glysoja_048129, glysoja_048164, glysoja_048198, glysoja_048241, glysoja_048378,
glysoja_048494, glysoja_048495, glysoja_048531, glysoja_048703, glysoja_048723, glysoja_048771, glysoja_048776, glysoja_048832, glysoja_048839, glysoja_048989, glysoja_049002, glysoja_049113, glysoja_049153, glysoja_049441, glysoja_049442, glysoja_049446, glysoja_049448, glysoja_049474, glysoja_049480, glysoja_049794, glysoja_049878, glysoja_049920, glysoja_049953, glysoja_049973, glysoja_049989,
glysoja_050168, glysoja_050190, glysoja_050193, glysoja_050318, glysoja_050332, glysoja_050357
